Pinene, camphor and geraniol degradation - Marinobacterium iners
KEGG pathway mgeo00907
Organism: Marinobacterium iners (Prokaryotes > Bacteria > other Gammaproteobacteria > Marinobacterium)
Derived from the reference map by orthology, which does not show that the pathway is active here.
Class: Metabolism > Metabolism of terpenoids and polyketides

[Reactions]
3-Hydroxy-3-(4-methylpent-3-en-1-yl)glutaryl-CoA => 7-Methyl-3-oxo-6-octenoyl-CoA. 3-Hydroxy-3-(4-methylpent-3-en-1-yl)glutaryl-CoA <=> 7-Methyl-3-oxo-6-octenoyl-CoA + Acetate (R08090, EC 4.1.3.4). Catalysed by hydroxymethylglutaryl-CoA lyase: CFI10_02350, CFI10_08260.
(2E)-5-Methylhexa-2,4-dienoyl-CoA => 3-Hydroxy-5-methylhex-4-enoyl-CoA. (2E)-5-Methylhexa-2,4-dienoyl-CoA + H2O <=> 3-Hydroxy-5-methylhex-4-enoyl-CoA (R08093, EC 4.2.1.17). Catalysed by enoyl-CoA hydratase: CFI10_09760.
cis-2-Methyl-5-isopropylhexa-2,5-dienoyl-CoA => 3-Hydroxy-2,6-dimethyl-5-methylene-heptanoyl-CoA. cis-2-Methyl-5-isopropylhexa-2,5-dienoyl-CoA + H2O <=> 3-Hydroxy-2,6-dimethyl-5-methylene-heptanoyl-CoA (R06411, EC 4.2.1.17). Catalysed by enoyl-CoA hydratase: CFI10_09760.
trans-2-Methyl-5-isopropylhexa-2,5-dienoyl-CoA => 3-Hydroxy-2,6-dimethyl-5-methylene-heptanoyl-CoA. trans-2-Methyl-5-isopropylhexa-2,5-dienoyl-CoA + H2O <=> 3-Hydroxy-2,6-dimethyl-5-methylene-heptanoyl-CoA (R06412, EC 4.2.1.17). Catalysed by enoyl-CoA hydratase: CFI10_09760.
